# Valine, leucine and isoleucine biosynthesis - Dermacoccus sp. PAMC28757
KEGG pathway derm00290
Organism: Dermacoccus sp. PAMC28757 (Prokaryotes > Bacteria > Actinomycetota > Dermacoccus)
Projected from a reference pathway through KEGG orthologs, so not all of it need apply to this organism.
Class: Metabolism > Amino acid metabolism

[Valine/isoleucine biosynthesis, pyruvate => valine / 2-oxobutanoate => isoleucine (module M00019, complete in this genome)]
(1) Pyruvate => (S)-2-Acetolactate. (S)-2-Acetolactate + CO2 <=> 2 Pyruvate (R00226, EC 2.2.1.6). Catalysed by acetolactate synthase I/II/III large subunit: H7F30_05005, H7F30_13150; acetolactate synthase I/III small subunit: ilvN (H7F30_13145).
(2) (S)-2-Acetolactate <=> 3-Hydroxy-3-methyl-2-oxobutanoic acid (R05071, EC 1.1.1.86). Catalysed by ketol-acid reductoisomerase: ilvC (H7F30_13140).
(3) 3-Hydroxy-3-methyl-2-oxobutanoic acid <=> (R)-2,3-Dihydroxy-3-methylbutanoate. (R)-2,3-Dihydroxy-3-methylbutanoate + NADP+ <=> 3-Hydroxy-3-methyl-2-oxobutanoic acid + NADPH + H+ (R04440, EC 1.1.1.86). Catalysed by ketol-acid reductoisomerase: ilvC.
  Alternative to steps 2-3: (S)-2-Acetolactate => (R)-2,3-Dihydroxy-3-methylbutanoate. (R)-2,3-Dihydroxy-3-methylbutanoate + NADP+ <=> (S)-2-Acetolactate + NADPH + H+ (R04439, EC 1.1.1.86). Catalysed by ketol-acid reductoisomerase: ilvC.
(4) (R)-2,3-Dihydroxy-3-methylbutanoate => 3-Methyl-2-oxobutanoic acid. (R)-2,3-Dihydroxy-3-methylbutanoate <=> 3-Methyl-2-oxobutanoic acid + H2O (R04441, EC 4.2.1.9). Catalysed by dihydroxy-acid dehydratase: ilvD (H7F30_13135).
(5) 3-Methyl-2-oxobutanoic acid => L-Valine. L-Valine + 2-Oxoglutarate <=> 3-Methyl-2-oxobutanoic acid + L-Glutamate (R01214, EC 2.6.1.42). Catalysed by branched-chain amino acid aminotransferase: H7F30_11505, H7F30_13120.
(6) New starting compound: 2-Oxobutanoate => (S)-2-Aceto-2-hydroxybutanoate. Pyruvate + 2-Oxobutanoate <=> (S)-2-Aceto-2-hydroxybutanoate + CO2 (R08648, EC 2.2.1.6). Catalysed by acetolactate synthase I/II/III large subunit: H7F30_05005, H7F30_13150; acetolactate synthase I/III small subunit: ilvN.
(7) (S)-2-Aceto-2-hydroxybutanoate <=> (R)-3-Hydroxy-3-methyl-2-oxopentanoate (R05069, EC 1.1.1.86). Catalysed by ketol-acid reductoisomerase: ilvC.
(8) (R)-3-Hydroxy-3-methyl-2-oxopentanoate <=> (R)-2,3-Dihydroxy-3-methylpentanoate. (R)-2,3-Dihydroxy-3-methylpentanoate + NADP+ <=> (R)-3-Hydroxy-3-methyl-2-oxopentanoate + NADPH + H+ (R05068, EC 1.1.1.86). Catalysed by ketol-acid reductoisomerase: ilvC.
(9) (R)-2,3-Dihydroxy-3-methylpentanoate => (S)-3-Methyl-2-oxopentanoic acid. (R)-2,3-Dihydroxy-3-methylpentanoate <=> (S)-3-Methyl-2-oxopentanoic acid + H2O (R05070, EC 4.2.1.9). Catalysed by dihydroxy-acid dehydratase: ilvD.
(10) (S)-3-Methyl-2-oxopentanoic acid => L-Isoleucine. L-Isoleucine + 2-Oxoglutarate <=> (S)-3-Methyl-2-oxopentanoic acid + L-Glutamate (R02199, EC 2.6.1.42). Catalysed by branched-chain amino acid aminotransferase: H7F30_11505, H7F30_13120.

[Leucine biosynthesis, 2-oxoisovalerate => 2-oxoisocaproate (module M00432, complete in this genome)]
(1) 3-Methyl-2-oxobutanoic acid + Acetyl-CoA => alpha-Isopropylmalate. alpha-Isopropylmalate + CoA <=> Acetyl-CoA + 3-Methyl-2-oxobutanoic acid + H2O (R01213, EC 2.3.3.13). Catalysed by 2-isopropylmalate synthase: leuA (H7F30_09190).
(2) alpha-Isopropylmalate <=> (2R,3S)-3-Isopropylmalate. alpha-Isopropylmalate <=> 2-Isopropylmaleate + H2O (R03968, EC 4.2.1.33). Catalysed by 3-isopropylmalate/(R)-2-methylmalate dehydratase large subunit: leuC (H7F30_08445); 3-isopropylmalate/(R)-2-methylmalate dehydratase small subunit: leuD (H7F30_08450). Then: (2R,3S)-3-Isopropylmalate <=> 2-Isopropylmaleate + H2O (R04001, EC 4.2.1.33). Catalysed by 3-isopropylmalate/(R)-2-methylmalate dehydratase large subunit: leuC; 3-isopropylmalate/(R)-2-methylmalate dehydratase small subunit: leuD.
(3) (2R,3S)-3-Isopropylmalate => 4-Methyl-2-oxopentanoate. (2R,3S)-3-Isopropylmalate + NAD+ <=> (2S)-2-Isopropyl-3-oxosuccinate + NADH + H+ (R04426, EC 1.1.1.85). Catalysed by 3-isopropylmalate dehydrogenase: H7F30_13125. Then: 4-Methyl-2-oxopentanoate + CO2 <=> (2S)-2-Isopropyl-3-oxosuccinate (R01652). Non-enzymatic.

[Isoleucine biosynthesis, pyruvate => 2-oxobutanoate (module M00535, partly present)]
(1) Pyruvate => (R)-2-Methylmalate. Reaction R07399. No gene is listed for this step.
(2) (R)-2-Methylmalate => 2-Methylmaleate. (R)-2-Methylmalate <=> 2-Methylmaleate + H2O (R03896, EC 4.2.1.35). Catalysed by 3-isopropylmalate/(R)-2-methylmalate dehydratase large subunit: leuC; 3-isopropylmalate/(R)-2-methylmalate dehydratase small subunit: leuD.
(3) 2-Methylmaleate => D-erythro-3-Methylmalate. 2-Methylmaleate + H2O <=> D-erythro-3-Methylmalate (R03898, EC 4.2.1.35). Catalysed by 3-isopropylmalate/(R)-2-methylmalate dehydratase large subunit: leuC; 3-isopropylmalate/(R)-2-methylmalate dehydratase small subunit: leuD.
(4) D-erythro-3-Methylmalate => 2-Oxobutanoate. 2-Oxobutanoate + CO2 + NADH + H+ <=> D-erythro-3-Methylmalate + NAD+ (R00994, EC 1.1.1.85). Catalysed by 3-isopropylmalate dehydrogenase: H7F30_13125.

[Further reactions]
  L-Threonine => 2-Oxobutanoate. L-Threonine <=> 2-Oxobutanoate + Ammonia (R00996, EC 4.3.1.19). Catalysed by threonine dehydratase: ilvA (H7F30_04350).
  3-Methyl-2-oxobutanoic acid <=> L-Valine. L-Valine + Pyruvate <=> 3-Methyl-2-oxobutanoic acid + L-Alanine (R01215, EC 2.6.1.66). Catalysed by alanine-synthesizing transaminase: H7F30_11140.
  L-Leucine <=> 4-Methyl-2-oxopentanoate. L-Leucine + 2-Oxoglutarate <=> 4-Methyl-2-oxopentanoate + L-Glutamate (R01090, EC 2.6.1.42). Catalysed by branched-chain amino acid aminotransferase: H7F30_11505, H7F30_13120.

[Modules complete in this genome]
  Valine/isoleucine biosynthesis, pyruvate => valine / 2-oxobutanoate => isoleucine (M00019)
  Isoleucine biosynthesis, threonine => 2-oxobutanoate => isoleucine (M00570)
  Leucine biosynthesis, 2-oxoisovalerate => 2-oxoisocaproate (M00432)
